Organism: Pseudovibrio exalbescens. Proteins placed by automatic annotation (unreviewed entries).

Sub-pathway: L-ectoine from L-aspartate 4-semialdehyde
Step 1 of 3: diaminobutyrate--2-oxoglutarate transaminase (EC 2.6.1.76). Genes: A3843_05200 (A0A1U7JKA0)
  L-2,4-diaminobutanoate + 2-oxoglutarate = L-aspartate 4-semialdehyde + L-glutamate [RHEA:11160]
Step 3 of 3: ectoine synthase (EC 4.2.1.108). Genes: A3843_04840 (A0A1U7JK58), ectC (A3843_05195, A0A1U7JKD1)
  (2S)-4-acetamido-2-aminobutanoate = L-ectoine + H2O [RHEA:17281]

Pathway: ectoine biosynthesis (amine and polyamine biosynthesis) in Pseudovibrio exalbescens.
